Organism: Mus musculus (translated from human by orthology)
Evidence: text mining, prediction, high-throughput screens or automatic expansion of pathway diagrams; not curated as such by hand

Text-mined or predicted regulation:
1. Transcription factors without a cited paper, each regulates transcription of [this gene product]: E2f1, E2f4, Egr1, Tp53 [PAZAR, DoRothEA confidence D]

Target: AI593442
Identifier: Q32M26
Protein name: Uncharacterized protein C11orf87 homolog